UMP biosynthesis via salvage pathway in Rhodococcus tukisamuensis

Class: Pyrimidine metabolism. Proteins placed by automatic annotation (unreviewed entries).

Sub-pathway: UMP from uracil
Step 1 of 1: uracil phosphoribosyltransferase (EC 2.4.2.9). Genes: SAMN05444580_10764 (A0A1G6Y6U7)
  UMP + diphosphate = 5-phospho-alpha-D-ribose 1-diphosphate + uracil [RHEA:13017]
